EMBL GEMs Gramella flava JLT2011: Nucleotide Metabolism
Organism: Gramella flava JLT2011
3 reactions and 3 genes.
The model file names no subsystems; reactions are grouped by the subsystem or pathway that their identifiers have in BiGG, VMH, KEGG or MetaCyc, so a group may be only a fragment of its pathway.

reaction | equation | compartment | EC | gene rule | PMID
Adenylate kinase (Inorganic triphosphate) | AMP + Inorganic triphosphate ⇌ ADP + Diphosphate | cytosol | 2.7.4.3 | WP_083643408.1 | -
CMP deaminase | CMP + H+ + H2O → Ammonium + UMP | cytosol | 3.5.4.12 | WP_083644099.1 | -
CTP synthase  NH3 | ATP + Ammonium + UTP → ADP + CTP + 2 H+ + Phosphate | cytosol | 6.3.4.2 | WP_083644999.1 | -